L-lysine biosynthesis via AAA pathway in Thermochaetoides thermophila DSM 1495

Class: Amino-acid biosynthesis. Proteins placed by automatic annotation (unreviewed entries).

Sub-pathway: L-alpha-aminoadipate from 2-oxoglutarate
Step 1 of 5: homocitrate synthase (EC 2.3.3.14). Genes: CTHT_0044760 (G0S969)
  acetyl-CoA + 2-oxoglutarate + H2O = (2R)-homocitrate + CoA + H(+) [RHEA:12929]
Step 3 of 5: homoaconitate hydratase (EC 4.2.1.36). Genes: CTHT_0069590 (G0SHD0)
  (2R,3S)-homoisocitrate = cis-homoaconitate + H2O [RHEA:15485]

Sub-pathway: L-lysine from L-alpha-aminoadipate (fungal route)
Step 1 of 3: L-2-aminoadipate reductase (EC 1.2.1.95); L-aminoadipate-semialdehyde dehydrogenase (EC 1.2.1.31). Genes: CTHT_0055440 (G0SC05)
  (S)-2-amino-6-oxohexanoate + AMP + diphosphate + NADP(+) = L-2-aminoadipate + NADPH + ATP + H(+) [RHEA:46936]
  (S)-2-amino-6-oxohexanoate + NADP(+) + H2O = L-2-aminoadipate + NADPH + 2 H(+) [RHEA:12304]
  (S)-2-amino-6-oxohexanoate + NAD(+) + H2O = L-2-aminoadipate + NADH + 2 H(+) [RHEA:12308]
Step 3 of 3: saccharopine dehydrogenase (NAD(+), L-lysine-forming) (EC 1.5.1.7). Genes: CTHT_0060440 (G0SF14)
  L-saccharopine + NAD(+) + H2O = L-lysine + 2-oxoglutarate + NADH + H(+) [RHEA:12440]
